Protein lipoylation via endogenous pathway in Mesorhizobium australicum WSM2073

Class: Protein modification. Proteins placed by automatic annotation (unreviewed entries).

Sub-pathway: protein N(6)-(lipoyl)lysine from octanoyl-[acyl-carrier-protein]
Step 1 of 2: lipoyl(octanoyl) transferase (EC 2.3.1.181). Genes: lipB (Mesau_03580, L0KKP4)
  octanoyl-[ACP] + L-lysyl-[protein] = N(6)-octanoyl-L-lysyl-[protein] + holo-[ACP] + H(+) [RHEA:17665]
Step 2 of 2: lipoyl synthase (EC 2.8.1.8). Genes: lipA (Mesau_04173, L0KN08)
  [[Fe-S] cluster scaffold protein carrying a second [4Fe-4S](2+) cluster] + N(6)-octanoyl-L-lysyl-[protein] + 2 oxidized [2Fe-2S]-[ferredoxin] + 2 S-adenosyl-L-methionine + 4 H(+) = [[Fe-S] cluster scaffold protein] + N(6)-[(R)-dihydrolipoyl]-L-lysyl-[protein] + 4 Fe(3+) + 2 hydrogen sulfide + 2 5'-deoxyadenosine + 2 L-methionine + 2 reduced [2Fe-2S]-[ferredoxin] [RHEA:16585]
